MapMan bin: Cytoskeleton organisation > microfilament network > actin filament protein
Species: Arabidopsis thaliana
Database: MapMan bin assignment (MapMan store resource 532)
Identifier: 20.2.1
Parent bin: Cytoskeleton organisation > microfilament network

Genes assigned to this bin (11):
- AT2G42170 (Actin family protein)
- ACT4 (actin 4)
- ACT9 (actin 9)
- ACT8 (actin 8)
- ACT12 (actin-12)
- ACT1 (actin 1)
- ACT2 (actin 2)
- ACT3 (actin 3)
- ACT11 (actin-11)
- ACT7 (actin 7)
- AT2G42100 (Actin-like ATPase superfamily protein)
